A KEGG organism pathway
Organism: Zymomonas mobilis subsp. mobilis CP4 = NRRL B-14023 (Prokaryotes > Bacteria > Alphaproteobacteria > Zymomonas)
Derived from the reference map by orthology, which does not show that the pathway is active here.

Reaction sequence 1
(1) Pyruvate => (S)-2-Acetolactate. (S)-2-Acetolactate + CO2 <=> 2 Pyruvate (R00226, EC 2.2.1.6). Catalysed by acetolactate synthase I/II/III large subunit: ZCP4_0192, ZCP4_0606; acetolactate synthase I/III small subunit: ZCP4_0191.
(2) (S)-2-Acetolactate <=> 3-Hydroxy-3-methyl-2-oxobutanoic acid (R05071, EC 1.1.1.86). Catalysed by ketol-acid reductoisomerase: ZCP4_0190.
(3) 3-Hydroxy-3-methyl-2-oxobutanoic acid <=> (R)-2,3-Dihydroxy-3-methylbutanoate. (R)-2,3-Dihydroxy-3-methylbutanoate + NADP+ <=> 3-Hydroxy-3-methyl-2-oxobutanoic acid + NADPH + H+ (R04440, EC 1.1.1.86). Catalysed by ketol-acid reductoisomerase: ZCP4_0190.
  Alternative to steps 2-3: (S)-2-Acetolactate => (R)-2,3-Dihydroxy-3-methylbutanoate. (R)-2,3-Dihydroxy-3-methylbutanoate + NADP+ <=> (S)-2-Acetolactate + NADPH + H+ (R04439, EC 1.1.1.86). Catalysed by ketol-acid reductoisomerase: ZCP4_0190.
(4) (R)-2,3-Dihydroxy-3-methylbutanoate => 3-Methyl-2-oxobutanoic acid. (R)-2,3-Dihydroxy-3-methylbutanoate <=> 3-Methyl-2-oxobutanoic acid + H2O (R04441, EC 4.2.1.9). Catalysed by dihydroxy-acid dehydratase: ZCP4_1383.
(5) 3-Methyl-2-oxobutanoic acid => L-Valine. L-Valine + 2-Oxoglutarate <=> 3-Methyl-2-oxobutanoic acid + L-Glutamate (R01214, EC 2.6.1.42). Catalysed by branched-chain amino acid aminotransferase: ZCP4_0402, ZCP4_1124.
(6) New starting compound: 2-Oxobutanoate => (S)-2-Aceto-2-hydroxybutanoate. Pyruvate + 2-Oxobutanoate <=> (S)-2-Aceto-2-hydroxybutanoate + CO2 (R08648, EC 2.2.1.6). Catalysed by acetolactate synthase I/II/III large subunit: ZCP4_0192, ZCP4_0606; acetolactate synthase I/III small subunit: ZCP4_0191.
(7) (S)-2-Aceto-2-hydroxybutanoate <=> (R)-3-Hydroxy-3-methyl-2-oxopentanoate (R05069, EC 1.1.1.86). Catalysed by ketol-acid reductoisomerase: ZCP4_0190.
(8) (R)-3-Hydroxy-3-methyl-2-oxopentanoate <=> (R)-2,3-Dihydroxy-3-methylpentanoate. (R)-2,3-Dihydroxy-3-methylpentanoate + NADP+ <=> (R)-3-Hydroxy-3-methyl-2-oxopentanoate + NADPH + H+ (R05068, EC 1.1.1.86). Catalysed by ketol-acid reductoisomerase: ZCP4_0190.
(9) (R)-2,3-Dihydroxy-3-methylpentanoate => (S)-3-Methyl-2-oxopentanoic acid. (R)-2,3-Dihydroxy-3-methylpentanoate <=> (S)-3-Methyl-2-oxopentanoic acid + H2O (R05070, EC 4.2.1.9). Catalysed by dihydroxy-acid dehydratase: ZCP4_1383.
(10) (S)-3-Methyl-2-oxopentanoic acid => L-Isoleucine. L-Isoleucine + 2-Oxoglutarate <=> (S)-3-Methyl-2-oxopentanoic acid + L-Glutamate (R02199, EC 2.6.1.42). Catalysed by branched-chain amino acid aminotransferase: ZCP4_0402, ZCP4_1124.

Reaction sequence 2
(1) 3-Methyl-2-oxobutanoic acid + Acetyl-CoA => alpha-Isopropylmalate. alpha-Isopropylmalate + CoA <=> Acetyl-CoA + 3-Methyl-2-oxobutanoic acid + H2O (R01213, EC 2.3.3.13). Catalysed by 2-isopropylmalate synthase: ZCP4_0412.
(2) alpha-Isopropylmalate <=> (2R,3S)-3-Isopropylmalate. alpha-Isopropylmalate <=> 2-Isopropylmaleate + H2O (R03968, EC 4.2.1.33). Catalysed by 3-isopropylmalate/(R)-2-methylmalate dehydratase large subunit: ZCP4_1134; 3-isopropylmalate/(R)-2-methylmalate dehydratase small subunit: ZCP4_1133. Then: (2R,3S)-3-Isopropylmalate <=> 2-Isopropylmaleate + H2O (R04001, EC 4.2.1.33). Catalysed by 3-isopropylmalate/(R)-2-methylmalate dehydratase large subunit: ZCP4_1134; 3-isopropylmalate/(R)-2-methylmalate dehydratase small subunit: ZCP4_1133.
(3) (2R,3S)-3-Isopropylmalate => 4-Methyl-2-oxopentanoate. (2R,3S)-3-Isopropylmalate + NAD+ <=> (2S)-2-Isopropyl-3-oxosuccinate + NADH + H+ (R04426, EC 1.1.1.85). Catalysed by 3-isopropylmalate dehydrogenase: ZCP4_0615. Then: 4-Methyl-2-oxopentanoate + CO2 <=> (2S)-2-Isopropyl-3-oxosuccinate (R01652). Non-enzymatic.

Reaction sequence 3 (genes listed for only part of it)
(1) Pyruvate => (R)-2-Methylmalate. Reaction R07399. No gene is listed for this step.
(2) (R)-2-Methylmalate => 2-Methylmaleate. (R)-2-Methylmalate <=> 2-Methylmaleate + H2O (R03896, EC 4.2.1.35). Catalysed by 3-isopropylmalate/(R)-2-methylmalate dehydratase large subunit: ZCP4_1134; 3-isopropylmalate/(R)-2-methylmalate dehydratase small subunit: ZCP4_1133.
(3) 2-Methylmaleate => D-erythro-3-Methylmalate. 2-Methylmaleate + H2O <=> D-erythro-3-Methylmalate (R03898, EC 4.2.1.35). Catalysed by 3-isopropylmalate/(R)-2-methylmalate dehydratase large subunit: ZCP4_1134; 3-isopropylmalate/(R)-2-methylmalate dehydratase small subunit: ZCP4_1133.
(4) D-erythro-3-Methylmalate => 2-Oxobutanoate. 2-Oxobutanoate + CO2 + NADH + H+ <=> D-erythro-3-Methylmalate + NAD+ (R00994, EC 1.1.1.85). Catalysed by 3-isopropylmalate dehydrogenase: ZCP4_0615.

Further reactions
  L-Threonine => 2-Oxobutanoate. L-Threonine <=> 2-Oxobutanoate + Ammonia (R00996, EC 4.3.1.19). Catalysed by threonine dehydratase: ZCP4_0065.
  L-Leucine <=> 4-Methyl-2-oxopentanoate. L-Leucine + 2-Oxoglutarate <=> 4-Methyl-2-oxopentanoate + L-Glutamate (R01090, EC 2.6.1.42). Catalysed by branched-chain amino acid aminotransferase: ZCP4_0402, ZCP4_1124.

The pathway described above: Valine, leucine and isoleucine biosynthesis - Zymomonas mobilis subsp. mobilis CP4 = NRRL B-14023
KEGG pathway zmi00290
Class: Metabolism > Amino acid metabolism

Modules complete in this genome
  Valine/isoleucine biosynthesis, pyruvate => valine / 2-oxobutanoate => isoleucine (M00019)
  Isoleucine biosynthesis, threonine => 2-oxobutanoate => isoleucine (M00570)
  Leucine biosynthesis, 2-oxoisovalerate => 2-oxoisocaproate (M00432)
